Predicted complex CCDC70-RBMXL1-SLTM
Organism: Homo sapiens
Complex Portal accession: CPX-24793

Components:
- CCDC70 (Coiled-coil domain-containing protein 70, UniProt Q6NSX1)
- RBMXL1 (RNA binding motif protein, X-linked-like-1, UniProt Q96E39)
- SLTM (SAFB-like transcription modulator, UniProt Q9NWH9)

hu.MAP: huMAP3_02422.1
Evidence: machine learning method evidence used in automatic assertion (ECO:0008004)